KBase model GCF_000317065.1: Histidine metabolism
Organism: Thalassoporum mexicanum PCC 7367
11 reactions and 12 genes.
The model file names no subsystems; reactions are grouped by the subsystem or pathway that their identifiers have in BiGG, VMH, KEGG or MetaCyc, so a group may be only a fragment of its pathway.

1. 5-Amino-2-oxopentanoate:2-oxoglutarate aminotransferase, EC 2.6.1.9
   2-Oxoglutarate + L-histidinol-phosphate ⇌ L-Glutamate + imidazole acetol-phosphate  (cytosol)
   Genes: PSE7367_RS06570
   KEGG R03243

2. 1-(5-phospho-D-ribosyl)-ATP:diphosphate phospho-alpha-D-ribosyl-transferase, EC 2.4.2.17
   ATP + PRPP → PPi + H+ + Phosphoribosyl-ATP  (cytosol)
   Genes: PSE7367_RS17415 or PSE7367_RS01545
   KEGG R01071

3. Phosphoribosyl-ATP pyrophosphohydrolase, EC 3.6.1.31
   H2O + Phosphoribosyl-ATP → PPi + 2 H+ + Phosphoribosyl-AMP  (cytosol)
   Genes: PSE7367_RS15380 and PSE7367_RS02295
   KEGG R04035

4. 1-(5-phospho-D-ribosyl)-AMP 1,6-hydrolase, EC 3.5.4.19
   H2O + Phosphoribosyl-AMP ⇌ phosphoribosylformiminoaicar-phosphate  (cytosol)
   Genes: PSE7367_RS15380 and PSE7367_RS02295
   KEGG R04037

5. N-(5'-Phospho-D-ribosylformimino)-5-amino-1- (5''-phospho-D-ribosyl)-4-imidazolecarboxamide ketol-isomerase, EC 5.3.1.16
   H+ + phosphoribosylformiminoaicar-phosphate ⇌ phosphoribulosylformimino-AICAR-phosphate  (cytosol)
   Genes: PSE7367_RS12520
   KEGG R04640

6. Imidazole-glycerol-3-phosphate synthase, EC 2.4.2.-, 4.1.3.-, 4.3.2.10
   L-Glutamine + phosphoribulosylformimino-AICAR-phosphate → L-Glutamate + 2 H+ + D-erythro-imidazol-glycerol-phosphate + AICAR  (cytosol)
   Genes: PSE7367_RS03740 and PSE7367_RS14460
   KEGG R04558

7. D-erythro-1-(Imidazol-4-yl)glycerol 3-phosphate hydro-lyase, EC 4.2.1.19
   D-erythro-imidazol-glycerol-phosphate → H2O + imidazole acetol-phosphate  (cytosol)
   Genes: PSE7367_RS14990
   KEGG R03457

8. L-Histidinol-phosphate phosphohydrolase, EC 3.1.3.15
   H2O + L-histidinol-phosphate → Phosphate + L-Histidinol  (cytosol)
   Genes: PSE7367_RS02335
   KEGG R03013

9. L-Histidinol:NAD+ oxidoreductase, EC 1.1.1.23
   NAD + L-Histidinol ⇌ NADH + H+ + L-Histidinal  (cytosol)
   Genes: PSE7367_RS00710
   KEGG R03012

10. L-Histidinal:NAD+ oxidoreductase, EC 1.1.1.23
   H2O + NAD + L-Histidinal → NADH + 2 H+ + L-Histidine  (cytosol)
   Genes: PSE7367_RS00710
   KEGG R01163

11. Imidazole acetaldehyde:NAD+ oxidoreductase, EC 1.2.1.3
   H2O + NAD + Imidazole acetaldehyde → NADH + 2 H+ + 4-Imidazoleacetate  (cytosol)
   Genes: PSE7367_RS11370
   KEGG R04065

Genes: PSE7367_RS06570, PSE7367_RS17415, PSE7367_RS01545, PSE7367_RS02335, PSE7367_RS00710, PSE7367_RS15380, PSE7367_RS02295, PSE7367_RS12520, PSE7367_RS03740, PSE7367_RS14460, PSE7367_RS11370, PSE7367_RS14990